# Cyanoamino acid metabolism - Edwardsiella sp. LADL05-105
KEGG pathway edl00460
Organism: Edwardsiella sp. LADL05-105 (Prokaryotes > Bacteria > Enterobacteria > Edwardsiella)
Projected from a reference pathway through KEGG orthologs, so not all of it need apply to this organism.
Class: Metabolism > Metabolism of other amino acids

## Reactions
- L-Aspartate => L-Asparagine. ATP + L-Aspartate + Ammonia <=> AMP + Diphosphate + L-Asparagine (R00483, EC 6.3.1.1). Catalysed by aspartate--ammonia ligase: asnA (AAZ33_18275).
- L-Asparagine => L-Aspartate. L-Asparagine + H2O <=> L-Aspartate + Ammonia (R00485, EC 3.5.1.1). Catalysed by L-asparaginase: ansA (AAZ33_07730), ansB (AAZ33_11450).
- Dhurrin => (S)-4-Hydroxymandelonitrile. Dhurrin + H2O <=> (S)-4-Hydroxymandelonitrile + beta-D-Glucose (R10035, EC 3.2.1.21). Catalysed by beta-glucosidase: AAZ33_00115, bglX (AAZ33_12370), AAZ33_15250.
- Glycine <=> L-Serine. 5,10-Methylenetetrahydrofolate + Glycine + H2O <=> Tetrahydrofolate + L-Serine (R00945, EC 2.1.2.1). Catalysed by glycine hydroxymethyltransferase: AAZ33_14995.
- Prunasin => Mandelonitrile. Prunasin + H2O <=> Mandelonitrile + D-Glucose (R02558, EC 3.2.1.21). Catalysed by beta-glucosidase: AAZ33_00115, bglX, AAZ33_15250.
- Amygdalin => Prunasin. Prunasin + D-Glucose <=> Amygdalin + H2O (R02985, EC 3.2.1.21). Catalysed by beta-glucosidase: AAZ33_00115, bglX, AAZ33_15250.
- Lotaustralin => (2R)-2-Hydroxy-2-methylbutanenitrile. Lotaustralin + H2O <=> (2R)-2-Hydroxy-2-methylbutanenitrile + beta-D-Glucose (R10039, EC 3.2.1.21). Catalysed by beta-glucosidase: AAZ33_00115, bglX, AAZ33_15250.
- Linamarin => Acetone cyanohydrin. Linamarin + H2O <=> Acetone cyanohydrin + beta-D-Glucose (R10040, EC 3.2.1.21). Catalysed by beta-glucosidase: AAZ33_00115, bglX, AAZ33_15250.
